One subsystem of AGORA2 Bifidobacterium animalis ERR2221385, a genome-scale metabolic model of Bifidobacterium animalis ERR2221385, version 2.01: 5 reactions and 4 genes.

- Arabinotriose + 2 H2O → 3 L-arabinose in the extracellular space. arabinotriose arabinosidase (EC 3.2.1.55), encoded by ERR2221385.contigs.RAST.CDS.32.
- H2O + Melibiose → D-Galactose + D-glucose in the cytosol. a-galactosidase (melibiose) (EC 3.2.1.22), encoded by ERR2221385.contigs.RAST.CDS.123 or ERR2221385.contigs.RAST.CDS.77.
- H2O + Stachyose ⇌ D-Galactose + Raffinose in the cytosol. a-galactosidase (stachyose) (EC 3.2.1.22), encoded by ERR2221385.contigs.RAST.CDS.123 or ERR2221385.contigs.RAST.CDS.77.
- H2O + Raffinose → D-Galactose + Sucrose in the cytosol. Raffinose galactohydrolase (EC 3.2.1.22), encoded by ERR2221385.contigs.RAST.CDS.123 or ERR2221385.contigs.RAST.CDS.77.
- H2O + Sucrose → D-Fructose + D-glucose in the cytosol. sucrose hydrolyzing enzyme (EC 3.2.1.26), encoded by ERR2221385.contigs.RAST.CDS.114.

Genes: ERR2221385.contigs.RAST.CDS.32, ERR2221385.contigs.RAST.CDS.123, ERR2221385.contigs.RAST.CDS.77, ERR2221385.contigs.RAST.CDS.114

Subsystem: Plant polysaccharide degradation